A KEGG organism pathway
Organism: Borreliella andersonii (Prokaryotes > Bacteria > Spirochaetota > Borreliella)
Derived from the reference map by orthology, which does not show that the pathway is active here.
Only part of this genome's gene assignments is listed here.

Reaction sequence 1 (genes listed for only part of it)
(1) Acetyl-CoA <=> Acetoacetyl-CoA. 2 Acetyl-CoA <=> CoA + Acetoacetyl-CoA (R00238, EC 2.3.1.9). Catalysed by acetyl-CoA C-acetyltransferase: QIA45_00530.
(2) Acetoacetyl-CoA + Acetyl-CoA => (S)-3-Hydroxy-3-methylglutaryl-CoA. Reaction R01978.
(3) (S)-3-Hydroxy-3-methylglutaryl-CoA => (R)-Mevalonate. Reaction R02082.
(4) (R)-Mevalonate => (R)-5-Phosphomevalonate. ATP + (R)-Mevalonate <=> ADP + (R)-5-Phosphomevalonate (R02245, EC 2.7.1.36). Catalysed by mevalonate kinase: mvk (QIA45_03460).
(5) (R)-5-Phosphomevalonate => (R)-5-Diphosphomevalonate. ATP + (R)-5-Phosphomevalonate <=> ADP + (R)-5-Diphosphomevalonate (R03245, EC 2.7.4.2). Catalysed by phosphomevalonate kinase: QIA45_03455.
(6) (R)-5-Diphosphomevalonate => Isopentenyl diphosphate. ATP + (R)-5-Diphosphomevalonate <=> ADP + Orthophosphate + Isopentenyl diphosphate + CO2 (R01121, EC 4.1.1.33). Catalysed by diphosphomevalonate decarboxylase: mvaD (QIA45_03450).
(7) Isopentenyl diphosphate <=> Dimethylallyl diphosphate (R01123, EC 5.3.3.2). Catalysed by isopentenyl-diphosphate Delta-isomerase: fni (QIA45_03440).

Further reactions
* trans,trans-Farnesyl diphosphate => di-trans,poly-cis-Undecaprenyl diphosphate. trans,trans-Farnesyl diphosphate + 8 Isopentenyl diphosphate <=> di-trans,poly-cis-Undecaprenyl diphosphate + 8 Diphosphate (R06447, EC 2.5.1.31). Catalysed by undecaprenyl diphosphate synthase: uppS (QIA45_00585).

The pathway described above: Terpenoid backbone biosynthesis - Borreliella andersonii
KEGG pathway band00900
Class: Metabolism > Metabolism of terpenoids and polyketides

Terpenoids, also known as isoprenoids, are a large class of natural products consisting of isoprene (C5) units. There are two biosynthetic pathways, the mevalonate pathway and the non-mevalonate pathway or the MEP/DOXP pathway, for the terpenoid building blocks: isopentenyl diphosphate (IPP) and dimethylallyl diphosphate (DMAPP). The action of prenyltransferases then generates higher-order building blocks: geranyl diphosphate (GPP), farsenyl diphosphate (FPP), and geranylgeranyl diphosphate (GGPP), which are the precursors of monoterpenoids (C10), sesquiterpenoids (C15), and diterpenoids (C20), respectively. Condensation of these building blocks gives rise to the precursors of sterols (C30) and carotenoids (C40). The MEP/DOXP pathway is absent in higher animals and fungi, but in green plants the MEP/DOXP and mevalonate pathways co-exist in separate cellular compartments. The MEP/DOXP pathway, operating in the plastids, is responsible for the formation of essential oil monoterpenes and linalyl acetate, some sesquiterpenes, diterpenes, and carotenoids and phytol. The mevalonate pathway, operating in the cytosol, gives rise to triterpenes, sterols, and most sesquiterpenes.
